Organism: Vibrio cholerae O1 biovar El Tor N16961, genome GCF_000006745.1 (Gammaproteobacteria); 17 of 23 orthologous groups of one pathway present.

- AroG1, 3-deoxy-D-arabino-heptulosonate 7-phosphate (DAHP) synthase (COG0722; EC 2.5.1.54): VC_RS03505 (WP_000747937.1, 357 aa), VC_RS07285 (WP_001128805.1, 353 aa)
  D-erythrose 4-phosphate + phosphoenolpyruvate + H2O = 7-phospho-2-dehydro-3-deoxy-D-arabino-heptonate + phosphate
- AroB, 3-dehydroquinate synthetase (COG0337; EC 4.2.3.4): VC_RS12675 (WP_000439805.1, 361 aa)
  7-phospho-2-dehydro-3-deoxy-D-arabino-heptonate = 3-dehydroquinate + phosphate
- AroQ, 3-dehydroquinate dehydratase (COG0757; EC 4.2.1.10): VC_RS01435 (WP_000125573.1, 150 aa)
  3-dehydroquinate = 3-dehydroshikimate + H2O
- AroE, Shikimate 5-dehydrogenase (COG0169; EC 1.1.1.25): VC_RS00255 (WP_000168154.1, 278 aa)
  shikimate + NADP(+) = 3-dehydroshikimate + NADPH + H(+)
- AroK, Shikimate kinase (COG0703; EC 2.7.1.71): VC_RS12680 (WP_000818616.1, 174 aa)
  shikimate + ATP = 3-phosphoshikimate + ADP + H(+)
- AroA, 5-enolpyruvylshikimate-3-phosphate synthase (COG0128; EC 2.5.1.19): VC_RS08375 (WP_000445261.1, 426 aa)
  3-phosphoshikimate + phosphoenolpyruvate = 5-O-(1-carboxyvinyl)-3-phosphoshikimate + phosphate
- AroC, Chorismate synthase (COG0082; EC 4.2.3.5): VC_RS10180 (WP_000918437.1, 361 aa)
  5-O-(1-carboxyvinyl)-3-phosphoshikimate = chorismate + phosphate
- PheA, Chorismate mutase (COG1605; EC 5.4.99.5): VC_RS03510 (WP_000257629.1, 375 aa), VC_RS03550 (WP_000130282.1, 391 aa)
  chorismate = prephenate
- PheA2, Prephenate dehydratase (COG0077; EC 4.2.1.51): VC_RS03550 (WP_000130282.1, 391 aa)
  prephenate + H(+) = 3-phenylpyruvate + CO2 + H2O
- TyrA, Prephenate dehydrogenase (COG0287; EC 1.3.1.12): VC_RS03510 (WP_000257629.1, 375 aa)
  prephenate + NAD(+) = 3-(4-hydroxyphenyl)pyruvate + CO2 + NADH
- TrpE, Anthranilate/para-aminobenzoate synthases component I (COG0147): VC_RS05755 (WP_001030227.1, 523 aa), VC_RS06350 (WP_001063909.1, 458 aa)
- PabA, Anthranilate/para-aminobenzoate synthase component II (glutamine amidotransferase) (COG0512): VC_RS05750 (WP_001274036.1, 201 aa), VC_RS12630 (WP_000925686.1, 193 aa)
- TrpD, Anthranilate phosphoribosyltransferase glycosyltransferase domain (COG0547; EC 2.4.2.18): VC_RS05745 (WP_001193364.1, 332 aa)
  N-(5-phospho-beta-D-ribosyl)anthranilate + diphosphate = 5-phospho-alpha-D-ribose 1-diphosphate + anthranilate
- TrpF, Phosphoribosylanthranilate isomerase (COG0135; EC 5.3.1.24): VC_RS05740 (WP_000003291.1, 469 aa)
  N-(5-phospho-beta-D-ribosyl)anthranilate = 1-(2-carboxyphenylamino)-1-deoxy-D-ribulose 5-phosphate
- TrpC, Indole-3-glycerol phosphate synthase (COG0134; EC 4.1.1.48): VC_RS05740 (WP_000003291.1, 469 aa)
  1-(2-carboxyphenylamino)-1-deoxy-D-ribulose 5-phosphate + H(+) = (1S,2R)-1-C-(indol-3-yl)glycerol 3-phosphate + CO2 + H2O
- TrpA, Tryptophan synthase alpha chain (COG0159; EC 4.2.1.20): VC_RS05730 (WP_001083161.1, 268 aa)
  (1S,2R)-1-C-(indol-3-yl)glycerol 3-phosphate + L-serine = D-glyceraldehyde 3-phosphate + L-tryptophan + H2O
- TrpB, Tryptophan synthase beta chain (COG0133; EC 4.2.1.20): VC_RS05735 (WP_001096418.1, 396 aa)
  (1S,2R)-1-C-(indol-3-yl)glycerol 3-phosphate + L-serine = D-glyceraldehyde 3-phosphate + L-tryptophan + H2O
Not found in this genome: AroGA (COG2876), AroG2 (COG3200), AroD (COG0710), AroK2 (COG1685), AroH (COG4401), TrpB2 (COG1350)

Pathway or system: Aromatic amino acid biosynthesis.
